EMBL GEMs endosymbiont of Ridgeia piscesae: Pentose phosphate pathway
Organism: endosymbiont of Ridgeia piscesae
9 reactions and 7 genes.
The model file names no subsystems; reactions are grouped by the subsystem or pathway that their identifiers have in BiGG, VMH, KEGG or MetaCyc, so a group may be only a fragment of its pathway.

reaction | equation | compartment | EC | gene rule | PMID
Beta-D-Glucose-6-phosphate NADP+ 1-oxoreductase | NADP+ + Beta D glucose 6 phosphate => 6-phospho-D-glucono-1,5-lactone + H+ + NADPH | cytosol | 1.1.1.49 | WP_057955740.1 | -
Glucose 6-phosphate dehydrogenase | D-Glucose 6-phosphate + NADP+ <=> 6-phospho-D-glucono-1,5-lactone + H+ + NADPH | cytosol | 1.1.1.49 | WP_057955740.1 | -
6-phosphogluconolactonase | 6-phospho-D-glucono-1,5-lactone + H2O => 6-Phospho-D-gluconate + H+ | cytosol | 3.1.1.31 | WP_057955739.1 or WP_057957333.1 | -
Phosphogluconate dehydrogenase | 6-Phospho-D-gluconate + NADP+ => CO2 + NADPH + D-Ribulose 5-phosphate | cytosol | 1.1.1.44 | WP_082626776.1 | -
Ribulose 5-phosphate 3-epimerase | D-Ribulose 5-phosphate <=> D-Xylulose 5-phosphate | cytosol | 5.1.3.1 | WP_005959134.1 | -
Transketolase | Alpha-D-Ribose 5-phosphate + D-Xylulose 5-phosphate <=> Glyceraldehyde 3-phosphate + Sedoheptulose 7-phosphate | cytosol | 2.2.1.1 | WP_057956674.1 | -
Transaldolase | Glyceraldehyde 3-phosphate + Sedoheptulose 7-phosphate <=> D-Erythrose 4-phosphate + D-Fructose 6-phosphate | cytosol | 2.2.1.2 | - | -
Transketolase | D-Erythrose 4-phosphate + D-Xylulose 5-phosphate <=> D-Fructose 6-phosphate + Glyceraldehyde 3-phosphate | cytosol | 2.2.1.1 | WP_057956674.1 | -
Ribose-5-phosphate isomerase | Alpha-D-Ribose 5-phosphate <=> D-Ribulose 5-phosphate | cytosol | 5.3.1.6 | WP_057956621.1 | -